Fatty acid biosynthesis - Corynebacterium ammoniagenes
KEGG pathway camg00061
Organism: Corynebacterium ammoniagenes (Prokaryotes > Bacteria > Actinomycetota > Corynebacterium)
Genes are placed on KEGG's reference pathway by orthology. The organism may not use every step.
Class: Metabolism > Lipid metabolism

Fatty acid biosynthesis, elongation (module M00083, complete in this genome)
1) Acetyl-[acyl-carrier protein] + Malonyl-[acyl-carrier protein] => Acetoacetyl-[acp]. Acetyl-[acyl-carrier protein] + Malonyl-[acyl-carrier protein] <=> Acetoacetyl-[acp] + CO2 + Acyl-carrier protein (R04355, EC 2.3.1.-). Catalysed by fatty acid synthase, bacteria type: CAMM_01925, CAMM_10480.
2) Acetoacetyl-[acp] <=> (3R)-3-Hydroxybutanoyl-[acyl-carrier protein]. (3R)-3-Hydroxybutanoyl-[acyl-carrier protein] + NADP+ <=> Acetoacetyl-[acp] + NADPH + H+ (R04533, EC 1.1.1.100, 2.3.1.-). Catalysed by 3-oxoacyl-[acyl-carrier protein] reductase: CAMM_01500, CAMM_07755, CAMM_09315, CAMM_09320; fatty acid synthase, bacteria type: CAMM_01925, CAMM_10480.
3) (3R)-3-Hydroxybutanoyl-[acyl-carrier protein] <=> But-2-enoyl-[acyl-carrier protein]. (3R)-3-Hydroxybutanoyl-[acyl-carrier protein] <=> But-2-enoyl-[acyl-carrier protein] + H2O (R04428, EC 2.3.1.-). Catalysed by fatty acid synthase, bacteria type: CAMM_01925, CAMM_10480.
4) But-2-enoyl-[acyl-carrier protein] <=> Butyryl-[acp]. Butyryl-[acp] + NAD+ <=> But-2-enoyl-[acyl-carrier protein] + NADH + H+ (R04429, EC 2.3.1.-). Catalysed by fatty acid synthase, bacteria type: CAMM_01925, CAMM_10480.
5) Butyryl-[acp] + Malonyl-[acyl-carrier protein] => 3-Oxohexanoyl-[acp]. Butyryl-[acp] + Malonyl-[acyl-carrier protein] <=> 3-Oxohexanoyl-[acp] + CO2 + Acyl-carrier protein (R04952, EC 2.3.1.-). Catalysed by fatty acid synthase, bacteria type: CAMM_01925, CAMM_10480.
6) 3-Oxohexanoyl-[acp] <=> (3R)-3-Hydroxyhexanoyl-[acyl-carrier protein]. (3R)-3-Hydroxyhexanoyl-[acyl-carrier protein] + NADP+ <=> 3-Oxohexanoyl-[acp] + NADPH + H+ (R04953, EC 1.1.1.100, 2.3.1.-). Catalysed by 3-oxoacyl-[acyl-carrier protein] reductase: CAMM_01500, CAMM_07755, CAMM_09315, CAMM_09320; fatty acid synthase, bacteria type: CAMM_01925, CAMM_10480.
7) (3R)-3-Hydroxyhexanoyl-[acyl-carrier protein] <=> trans-Hex-2-enoyl-[acp]. (3R)-3-Hydroxyhexanoyl-[acyl-carrier protein] <=> trans-Hex-2-enoyl-[acp] + H2O (R04954, EC 2.3.1.-). Catalysed by fatty acid synthase, bacteria type: CAMM_01925, CAMM_10480.
8) trans-Hex-2-enoyl-[acp] <=> Hexanoyl-[acp]. Hexanoyl-[acp] + NAD+ <=> trans-Hex-2-enoyl-[acp] + NADH + H+ (R04955, EC 2.3.1.-). Catalysed by fatty acid synthase, bacteria type: CAMM_01925, CAMM_10480.
9) Hexanoyl-[acp] + Malonyl-[acyl-carrier protein] => 3-Oxooctanoyl-[acp]. Hexanoyl-[acp] + Malonyl-[acyl-carrier protein] <=> 3-Oxooctanoyl-[acp] + CO2 + Acyl-carrier protein (R04957, EC 2.3.1.-). Catalysed by fatty acid synthase, bacteria type: CAMM_01925, CAMM_10480.
10) 3-Oxooctanoyl-[acp] <=> (3R)-3-Hydroxyoctanoyl-[acyl-carrier protein]. (3R)-3-Hydroxyoctanoyl-[acyl-carrier protein] + NADP+ <=> 3-Oxooctanoyl-[acp] + NADPH + H+ (R04536, EC 1.1.1.100, 2.3.1.-). Catalysed by 3-oxoacyl-[acyl-carrier protein] reductase: CAMM_01500, CAMM_07755, CAMM_09315, CAMM_09320; fatty acid synthase, bacteria type: CAMM_01925, CAMM_10480.
11) (3R)-3-Hydroxyoctanoyl-[acyl-carrier protein] <=> trans-Oct-2-enoyl-[acp]. (3R)-3-Hydroxyoctanoyl-[acyl-carrier protein] <=> trans-Oct-2-enoyl-[acp] + H2O (R04537, EC 2.3.1.-). Catalysed by fatty acid synthase, bacteria type: CAMM_01925, CAMM_10480.
12) trans-Oct-2-enoyl-[acp] <=> Octanoyl-[acp]. Octanoyl-[acp] + NAD+ <=> trans-Oct-2-enoyl-[acp] + NADH + H+ (R04958, EC 2.3.1.-). Catalysed by fatty acid synthase, bacteria type: CAMM_01925, CAMM_10480.
13) Octanoyl-[acp] + Malonyl-[acyl-carrier protein] => 3-Oxodecanoyl-[acp]. Octanoyl-[acp] + Malonyl-[acyl-carrier protein] <=> 3-Oxodecanoyl-[acp] + CO2 + Acyl-carrier protein (R04960, EC 2.3.1.-). Catalysed by fatty acid synthase, bacteria type: CAMM_01925, CAMM_10480.
14) 3-Oxodecanoyl-[acp] <=> (3R)-3-Hydroxydecanoyl-[acyl-carrier protein]. (3R)-3-Hydroxydecanoyl-[acyl-carrier protein] + NADP+ <=> 3-Oxodecanoyl-[acp] + NADPH (R04534, EC 1.1.1.100, 2.3.1.-). Catalysed by 3-oxoacyl-[acyl-carrier protein] reductase: CAMM_01500, CAMM_07755, CAMM_09315, CAMM_09320; fatty acid synthase, bacteria type: CAMM_01925, CAMM_10480.
15) (3R)-3-Hydroxydecanoyl-[acyl-carrier protein] <=> trans-Dec-2-enoyl-[acp]. (3R)-3-Hydroxydecanoyl-[acyl-carrier protein] <=> trans-Dec-2-enoyl-[acp] + H2O (R04535, EC 2.3.1.-). Catalysed by fatty acid synthase, bacteria type: CAMM_01925, CAMM_10480.
16) trans-Dec-2-enoyl-[acp] <=> Decanoyl-[acp]. Decanoyl-[acp] + NAD+ <=> trans-Dec-2-enoyl-[acp] + NADH + H+ (R04961, EC 2.3.1.-). Catalysed by fatty acid synthase, bacteria type: CAMM_01925, CAMM_10480.
17) Decanoyl-[acp] + Malonyl-[acyl-carrier protein] => 3-Oxododecanoyl-[acp]. Decanoyl-[acp] + Malonyl-[acyl-carrier protein] <=> 3-Oxododecanoyl-[acp] + CO2 + Acyl-carrier protein (R04963, EC 2.3.1.-). Catalysed by fatty acid synthase, bacteria type: CAMM_01925, CAMM_10480.
18) 3-Oxododecanoyl-[acp] <=> (3R)-3-Hydroxydodecanoyl-[acyl-carrier protein]. (3R)-3-Hydroxydodecanoyl-[acyl-carrier protein] + NADP+ <=> 3-Oxododecanoyl-[acp] + NADPH + H+ (R04964, EC 1.1.1.100, 2.3.1.-). Catalysed by 3-oxoacyl-[acyl-carrier protein] reductase: CAMM_01500, CAMM_07755, CAMM_09315, CAMM_09320; fatty acid synthase, bacteria type: CAMM_01925, CAMM_10480.
19) (3R)-3-Hydroxydodecanoyl-[acyl-carrier protein] <=> trans-Dodec-2-enoyl-[acp]. (3R)-3-Hydroxydodecanoyl-[acyl-carrier protein] <=> trans-Dodec-2-enoyl-[acp] + H2O (R04965, EC 2.3.1.-). Catalysed by fatty acid synthase, bacteria type: CAMM_01925, CAMM_10480.
20) trans-Dodec-2-enoyl-[acp] <=> Dodecanoyl-[acyl-carrier protein]. Dodecanoyl-[acyl-carrier protein] + NAD+ <=> trans-Dodec-2-enoyl-[acp] + NADH + H+ (R04724, EC 2.3.1.-). Catalysed by fatty acid synthase, bacteria type: CAMM_01925, CAMM_10480.
21) Dodecanoyl-[acyl-carrier protein] + Malonyl-[acyl-carrier protein] => 3-Oxotetradecanoyl-[acp]. Dodecanoyl-[acyl-carrier protein] + Malonyl-[acyl-carrier protein] <=> 3-Oxotetradecanoyl-[acp] + CO2 + Acyl-carrier protein (R04726, EC 2.3.1.-). Catalysed by fatty acid synthase, bacteria type: CAMM_01925, CAMM_10480.
22) 3-Oxotetradecanoyl-[acp] <=> (3R)-3-Hydroxytetradecanoyl-[acyl-carrier protein]. (3R)-3-Hydroxytetradecanoyl-[acyl-carrier protein] + NADP+ <=> 3-Oxotetradecanoyl-[acp] + NADPH + H+ (R04566, EC 1.1.1.100, 2.3.1.-). Catalysed by 3-oxoacyl-[acyl-carrier protein] reductase: CAMM_01500, CAMM_07755, CAMM_09315, CAMM_09320; fatty acid synthase, bacteria type: CAMM_01925, CAMM_10480.
23) (3R)-3-Hydroxytetradecanoyl-[acyl-carrier protein] <=> trans-Tetradec-2-enoyl-[acp]. (3R)-3-Hydroxytetradecanoyl-[acyl-carrier protein] <=> trans-Tetradec-2-enoyl-[acp] + H2O (R04568, EC 2.3.1.-). Catalysed by fatty acid synthase, bacteria type: CAMM_01925, CAMM_10480.
24) trans-Tetradec-2-enoyl-[acp] <=> Tetradecanoyl-[acp]. Tetradecanoyl-[acp] + NAD+ <=> trans-Tetradec-2-enoyl-[acp] + NADH + H+ (R04966, EC 2.3.1.-). Catalysed by fatty acid synthase, bacteria type: CAMM_01925, CAMM_10480.
25) Tetradecanoyl-[acp] + Malonyl-[acyl-carrier protein] => 3-Oxohexadecanoyl-[acp]. Tetradecanoyl-[acp] + Malonyl-[acyl-carrier protein] <=> 3-Oxohexadecanoyl-[acp] + CO2 + Acyl-carrier protein (R04968, EC 2.3.1.-). Catalysed by fatty acid synthase, bacteria type: CAMM_01925, CAMM_10480.
26) 3-Oxohexadecanoyl-[acp] <=> (3R)-3-Hydroxypalmitoyl-[acyl-carrier protein]. (3R)-3-Hydroxypalmitoyl-[acyl-carrier protein] + NADP+ <=> 3-Oxohexadecanoyl-[acp] + NADPH + H+ (R04543, EC 1.1.1.100, 2.3.1.-). Catalysed by 3-oxoacyl-[acyl-carrier protein] reductase: CAMM_01500, CAMM_07755, CAMM_09315, CAMM_09320; fatty acid synthase, bacteria type: CAMM_01925, CAMM_10480.
27) (3R)-3-Hydroxypalmitoyl-[acyl-carrier protein] <=> trans-Hexadec-2-enoyl-[acp]. (3R)-3-Hydroxypalmitoyl-[acyl-carrier protein] <=> trans-Hexadec-2-enoyl-[acp] + H2O (R04544, EC 2.3.1.-). Catalysed by fatty acid synthase, bacteria type: CAMM_01925, CAMM_10480.
28) trans-Hexadec-2-enoyl-[acp] <=> Hexadecanoyl-[acp]. Hexadecanoyl-[acp] + NAD+ <=> trans-Hexadec-2-enoyl-[acp] + NADH + H+ (R04969, EC 2.3.1.-). Catalysed by fatty acid synthase, bacteria type: CAMM_01925, CAMM_10480.

Fatty acid biosynthesis, initiation (module M00082, partly present)
1) Acetyl-CoA <=> Malonyl-CoA. ATP + Acetyl-CoA + HCO3- <=> ADP + Orthophosphate + Malonyl-CoA (R00742, EC 6.4.1.2). Catalysed by acetyl-CoA/propionyl-CoA/long-chain acyl-CoA carboxylase, biotin carboxylase, biotin carboxyl carrier protein: CAMM_03205, CAMM_11950.
2) Malonyl-CoA => Malonyl-[acyl-carrier protein]. Malonyl-CoA + Acyl-carrier protein <=> CoA + Malonyl-[acyl-carrier protein] (R01626, EC 2.3.1.-). Catalysed by fatty acid synthase, bacteria type: CAMM_01925, CAMM_10480.
3) From the substrate of step 1: Acetyl-CoA => Acetyl-[acyl-carrier protein]. Acetyl-CoA + Acyl-carrier protein <=> CoA + Acetyl-[acyl-carrier protein] (R01624, EC 2.3.1.-). Catalysed by fatty acid synthase, bacteria type: CAMM_01925, CAMM_10480.
4) Acetyl-[acyl-carrier protein] + Malonyl-[acyl-carrier protein] => Acetoacetyl-[acp]. Reaction R04355 (CAMM_01925, CAMM_10480), as in step 1 of module M00083.

Further reactions
  Hexadecanoic acid => Palmitoyl-CoA. ATP + Hexadecanoic acid + CoA <=> AMP + Palmitoyl-CoA + Diphosphate (R01280, EC 6.2.1.3). Catalysed by long-chain-fatty-acid---CoA ligase: CAMM_01935, CAMM_01940, CAMM_01945, CAMM_04140.
  3-Oxoacyl-[acyl-carrier protein] <=> (3R)-3-Hydroxyacyl-[acyl-carrier protein]. (3R)-3-Hydroxyacyl-[acyl-carrier protein] + NADP+ <=> 3-Oxoacyl-[acyl-carrier protein] + NADPH + H+ (R02767, EC 1.1.1.100). Catalysed by 3-oxoacyl-[acyl-carrier protein] reductase: CAMM_01500, CAMM_07755, CAMM_09315, CAMM_09320.
  Hexadecanoyl-[acp] + Malonyl-[acyl-carrier protein] => 3-Oxostearoyl-[acp]. Hexadecanoyl-[acp] + Malonyl-[acyl-carrier protein] <=> 3-Oxostearoyl-[acp] + Acyl-carrier protein + CO2 (R07762, EC 2.3.1.-). Catalysed by fatty acid synthase, bacteria type: CAMM_01925, CAMM_10480.
  3-Oxostearoyl-[acp] <=> (3R)-3-Hydroxyoctadecanoyl-[acyl-carrier protein]. 3-Oxostearoyl-[acp] + NADPH + H+ <=> (3R)-3-Hydroxyoctadecanoyl-[acyl-carrier protein] + NADP+ (R07763, EC 1.1.1.100, 2.3.1.-). Catalysed by 3-oxoacyl-[acyl-carrier protein] reductase: CAMM_01500, CAMM_07755, CAMM_09315, CAMM_09320; fatty acid synthase, bacteria type: CAMM_01925, CAMM_10480.
  (3R)-3-Hydroxyoctadecanoyl-[acyl-carrier protein] <=> (2E)-Octadecenoyl-[acp]. (3R)-3-Hydroxyoctadecanoyl-[acyl-carrier protein] <=> (2E)-Octadecenoyl-[acp] + H2O (R07764, EC 2.3.1.-). Catalysed by fatty acid synthase, bacteria type: CAMM_01925, CAMM_10480.
  (2E)-Octadecenoyl-[acp] <=> Octadecanoyl-[acyl-carrier protein]. (2E)-Octadecenoyl-[acp] + NADH + H+ <=> Octadecanoyl-[acyl-carrier protein] + NAD+ (R07765, EC 2.3.1.-). Catalysed by fatty acid synthase, bacteria type: CAMM_01925, CAMM_10480.
  Hexadecanoyl-[acp] => Palmitoyl-CoA. Hexadecanoyl-[acp] + CoA <=> Palmitoyl-CoA + Acyl-carrier protein (R10700, EC 2.3.1.-). Catalysed by fatty acid synthase, bacteria type: CAMM_01925, CAMM_10480.
  Long-chain fatty acid => Long-chain acyl-CoA. ATP + Long-chain fatty acid + CoA <=> AMP + Diphosphate + Long-chain acyl-CoA (R00390, EC 6.2.1.3). Catalysed by long-chain-fatty-acid---CoA ligase: CAMM_01935, CAMM_01940, CAMM_01945, CAMM_04140.
  Malonyl-CoA + Acetyl-CoA => Long-chain acyl-CoA. Acetyl-CoA + n Malonyl-CoA + n NADPH + n NADH + 2n H+ <=> Long-chain acyl-CoA + n CoA + n CO2 + n NADP+ + n NAD+ + n H2O (R12328, EC 2.3.1.-). Catalysed by fatty acid synthase, bacteria type: CAMM_01925, CAMM_10480.

Other genes on the map
  CAMM_04565: acyl carrier protein [K02078]

Compounds on the reference map, across all species
Acetyl-CoA; Malonyl-CoA; Palmitoyl-CoA; Acyl-[acyl-carrier protein]; Acyl-carrier protein; Hexadecanoic acid; Malonate; Long-chain fatty acid; 3-Oxoacyl-[acyl-carrier protein]; trans-2,3-Dehydroacyl-[acyl-carrier protein]; (9Z)-Octadecenoic acid; Oleoyl-[acyl-carrier protein]; Malonyl-[acyl-carrier protein]; (3R)-3-Hydroxyacyl-[acyl-carrier protein]; Octadecanoic acid; Decanoic acid; Dodecanoic acid; Long-chain acyl-CoA; Acetyl-[acyl-carrier protein]; Octadecanoyl-[acyl-carrier protein]; cis-Dec-3-enoyl-[acp]; But-2-enoyl-[acyl-carrier protein]; (3R)-3-Hydroxybutanoyl-[acyl-carrier protein]; (3R)-3-Hydroxydecanoyl-[acyl-carrier protein]; (3R)-3-Hydroxyoctanoyl-[acyl-carrier protein]; (3R)-3-Hydroxypalmitoyl-[acyl-carrier protein]; (3R)-3-Hydroxytetradecanoyl-[acyl-carrier protein]; Dodecanoyl-[acyl-carrier protein]; Acetoacetyl-[acp]; Butyryl-[acp]; 3-Oxohexanoyl-[acp]; (3R)-3-Hydroxyhexanoyl-[acyl-carrier protein]; trans-Hex-2-enoyl-[acp]; Hexanoyl-[acp]; 3-Oxooctanoyl-[acp]; trans-Oct-2-enoyl-[acp]; Octanoyl-[acp]; 3-Oxodecanoyl-[acp]; trans-Dec-2-enoyl-[acp]; Decanoyl-[acp]; 3-Oxododecanoyl-[acp]; (3R)-3-Hydroxydodecanoyl-[acyl-carrier protein]; trans-Dodec-2-enoyl-[acp]; 3-Oxotetradecanoyl-[acp]; trans-Tetradec-2-enoyl-[acp]; Tetradecanoyl-[acp]; 3-Oxohexadecanoyl-[acp]; trans-Hexadec-2-enoyl-[acp]; Hexadecanoyl-[acp]; Octanoic acid; Tetradecanoic acid; (9Z)-Hexadecenoic acid; 3-Oxostearoyl-[acp]; (3R)-3-Hydroxyoctadecanoyl-[acyl-carrier protein]; (2E)-Octadecenoyl-[acp]; Hexadecenoyl-[acyl-carrier protein]; Long-chain acyl-[acyl-carrier protein]; n-7 Unsaturated acyl-[acyl-carrier protein]

Modules complete in this genome
  beta-Oxidation, acyl-CoA synthesis (M00086)
  Fatty acid biosynthesis, elongation (M00083)

Related pathways
  Citrate cycle (TCA cycle); Fatty acid degradation; beta-Alanine metabolism; Glycerolipid metabolism; Glycerophospholipid metabolism; Pyruvate metabolism; Lipoic acid metabolism
